Lipid metabolism > lipid trafficking > endoplasmic reticulum-plastid lipid transfer > TGD lipid importer complex > ATPase component TGD3
Utricularia gibba, MapMan bin assignment (PLAZA 5.0)

Identifier: 5.8.2.2.3
Parent bin: Lipid metabolism > lipid trafficking > endoplasmic reticulum-plastid lipid transfer > TGD lipid importer complex

Genes assigned to this bin (1):
- unitig_62.g23780
